Selenocysteinyl-tRNA(Sec) biosynthesis in BD1-7 clade bacterium

Class: Aminoacyl-tRNA biosynthesis. Proteins placed by automatic annotation (unreviewed entries).

Sub-pathway: L-seryl-tRNA(Sec) from L-serine and tRNA(Sec)
Step 1 of 1: serine--tRNA ligase (EC 6.1.1.11). Genes: serS (OPDIPICF_02303, A0A5S9QNZ1)
  tRNA(Ser) + L-serine + ATP = L-seryl-tRNA(Ser) + AMP + diphosphate + H(+) [RHEA:12292]
  tRNA(Sec) + L-serine + ATP = L-seryl-tRNA(Sec) + AMP + diphosphate + H(+) [RHEA:42580]
